A KEGG organism pathway
Organism: Amycolatopsis nalaikhensis (Prokaryotes > Bacteria > Actinomycetota > Amycolatopsis)
Projected from a reference pathway through KEGG orthologs, so not all of it need apply to this organism.
Only part of this genome's gene assignments is listed here.

[Reaction sequence 1 (genes listed for only part of it)]
(1) L-Ornithine <=> L-Glutamate 5-semialdehyde. L-Ornithine + 2-Oxoglutarate <=> L-Glutamate 5-semialdehyde + L-Glutamate (R00667, EC 2.6.1.13). Catalysed by ornithine--oxo-acid transaminase: rocD (QP939_48955).
(2) L-Glutamate 5-semialdehyde <=> (S)-1-Pyrroline-5-carboxylate. L-Glutamate 5-semialdehyde <=> (S)-1-Pyrroline-5-carboxylate + H2O (R03314). Non-enzymatic.
(3) (S)-1-Pyrroline-5-carboxylate <=> L-Proline. L-Proline + NAD+ <=> (S)-1-Pyrroline-5-carboxylate + NADH + H+ (R01248, EC 1.5.1.2). Catalysed by pyrroline-5-carboxylate reductase: proC (QP939_10090). Alternatively: L-Proline + NADP+ <=> (S)-1-Pyrroline-5-carboxylate + NADPH + H+ (R01251, EC 1.5.1.2). Catalysed by pyrroline-5-carboxylate reductase: proC.
(4) L-Proline => (S)-1-Pyrroline-5-carboxylate. Reaction R01253.

[Further reactions]
* S-Adenosyl-L-methionine => S-Adenosylmethioninamine. S-Adenosyl-L-methionine + H+ <=> S-Adenosylmethioninamine + CO2 (R00178, EC 4.1.1.50). Catalysed by S-adenosylmethionine decarboxylase: speD (QP939_38150).
* N4-Acetylaminobutanal => 4-Acetamidobutanoate. N4-Acetylaminobutanal + NAD+ + H2O <=> 4-Acetamidobutanoate + NADH + H+ (R05050, EC 1.2.1.3). Catalysed by aldehyde dehydrogenase (NAD+): QP939_08155.
* L-Glutamate => L-Glutamyl 5-phosphate. ATP + L-Glutamate <=> ADP + L-Glutamyl 5-phosphate (R00239, EC 2.7.2.11). Catalysed by glutamate 5-kinase: proB (QP939_29735).
* L-Glutamate 5-semialdehyde => L-Glutamate. L-Glutamate 5-semialdehyde + NADP+ + H2O <=> L-Glutamate + NADPH + H+ (R13148, EC 1.2.1.88). Catalysed by 1-pyrroline-5-carboxylate dehydrogenase: pruA (QP939_49050).
* L-Arginine => L-Ornithine. L-Arginine + H2O <=> L-Ornithine + Urea (R00551, EC 3.5.3.1). Catalysed by arginase: QP939_27085.
* 4-Guanidinobutanamide => 4-Guanidinobutanoate. 4-Guanidinobutanamide + H2O <=> 4-Guanidinobutanoate + Ammonia (R03180, EC 3.5.1.4). Catalysed by amidase: QP939_34945.
* 4-Aminobutyraldehyde => 4-Aminobutanoate. 4-Aminobutyraldehyde + NADP+ + H2O <=> 4-Aminobutanoate + NADPH + H+ (R01986, EC 1.2.1.3). Catalysed by aldehyde dehydrogenase (NAD+): QP939_08155.
* 4-Aminobutyraldehyde => 4-Aminobutanoate. 4-Aminobutyraldehyde + NAD+ + H2O <=> 4-Aminobutanoate + NADH + H+ (R02549, EC 1.2.1.3). Catalysed by aldehyde dehydrogenase (NAD+): QP939_08155.
* N-Methylhydantoin <=> N-Carbamoylsarcosine. ATP + N-Methylhydantoin + 2 H2O <=> ADP + Orthophosphate + N-Carbamoylsarcosine (R03187, EC 3.5.2.14). Catalysed by N-methylhydantoinase A: QP939_30340; N-methylhydantoinase B: QP939_34765.
* L-Glutamate 5-semialdehyde => L-Glutamate. L-Glutamate 5-semialdehyde + NAD+ + H2O <=> L-Glutamate + NADH + H+ (R00245, EC 1.2.1.88). Catalysed by 1-pyrroline-5-carboxylate dehydrogenase: pruA.
* (S)-1-Pyrroline-5-carboxylate => L-Glutamate. (S)-1-Pyrroline-5-carboxylate + NAD+ + 2 H2O <=> L-Glutamate + NADH + H+ (R00707, EC 1.2.1.88). Catalysed by 1-pyrroline-5-carboxylate dehydrogenase: pruA.
* L-1-Pyrroline-3-hydroxy-5-carboxylate => Hydroxyproline. Hydroxyproline + NAD+ <=> L-1-Pyrroline-3-hydroxy-5-carboxylate + NADH + H+ (R03291, EC 1.5.1.2). Catalysed by pyrroline-5-carboxylate reductase: proC.
* L-1-Pyrroline-3-hydroxy-5-carboxylate => Hydroxyproline. Hydroxyproline + NADP+ <=> L-1-Pyrroline-3-hydroxy-5-carboxylate + NADPH + H+ (R03293, EC 1.5.1.2). Catalysed by pyrroline-5-carboxylate reductase: proC.
* L-4-Hydroxyglutamate semialdehyde => L-erythro-4-Hydroxyglutamate. L-erythro-4-Hydroxyglutamate + NADH + H+ <=> L-4-Hydroxyglutamate semialdehyde + NAD+ + H2O (R05051, EC 1.2.1.88). Catalysed by 1-pyrroline-5-carboxylate dehydrogenase: pruA.
* L-1-Pyrroline-3-hydroxy-5-carboxylate => L-erythro-4-Hydroxyglutamate. L-1-Pyrroline-3-hydroxy-5-carboxylate + NAD+ + 2 H2O <=> L-erythro-4-Hydroxyglutamate + NADH + H+ (R04444, EC 1.2.1.88). Catalysed by 1-pyrroline-5-carboxylate dehydrogenase: pruA.
* L-1-Pyrroline-3-hydroxy-5-carboxylate => L-erythro-4-Hydroxyglutamate. L-1-Pyrroline-3-hydroxy-5-carboxylate + NADP+ + 2 H2O <=> L-erythro-4-Hydroxyglutamate + NADPH + H+ (R04445, EC 1.2.1.88). Catalysed by 1-pyrroline-5-carboxylate dehydrogenase: pruA.
* Peptide => L-Proline. Peptide + H2O <=> L-Proline + Peptide (R00135, EC 3.4.11.5). Catalysed by proline iminopeptidase: pip (QP939_06505), pip (QP939_39100), pip (QP939_43150).

[Other genes on the map]
* speB (QP939_49245): guanidinobutyrase / D-arginase [K25365; EC 3.5.3.7, 3.5.3.10]

The pathway described above: Arginine and proline metabolism - Amycolatopsis nalaikhensis
KEGG pathway anw00330
Class: Metabolism > Amino acid metabolism

[Modules complete in this genome]
* Polyamine biosynthesis, arginine => ornithine => putrescine (M00134)
* Proline biosynthesis, glutamate => proline (M00015)
* Proline metabolism (M00972)
